L-kynurenine degradation in Bradyrhizobium stylosanthis

Class: Amino-acid degradation. Proteins placed by automatic annotation (unreviewed entries).

Sub-pathway: L-alanine and anthranilate from L-kynurenine
Step 1 of 1: kynureninase (EC 3.7.1.3). Genes: kynU (FBZ96_102715, A0A560E4P0)
  L-kynurenine + H2O = anthranilate + L-alanine + H(+) [RHEA:16813]
  3-hydroxy-L-kynurenine + H2O = 3-hydroxyanthranilate + L-alanine + H(+) [RHEA:25143]
